L-arginine biosynthesis in Micromonospora chokoriensis

Class: Amino-acid biosynthesis. Proteins placed by automatic annotation (unreviewed entries).

Sub-pathway: N(2)-acetyl-L-ornithine from L-glutamate
Step 1 of 4: amino-acid N-acetyltransferase (EC 2.3.1.1); glutamate N-acetyltransferase (EC 2.3.1.35). Genes: argJ (GA0070612_5219, A0A1C4YTT7)
  L-glutamate + acetyl-CoA = N-acetyl-L-glutamate + CoA + H(+) [RHEA:24292]
  N(2)-acetyl-L-ornithine + L-glutamate = N-acetyl-L-glutamate + L-ornithine [RHEA:15349]
Step 2 of 4: acetylglutamate kinase (EC 2.7.2.8). Genes: argB (GA0070612_5218, A0A1C4YTQ4)
  N-acetyl-L-glutamate + ATP = N-acetyl-L-glutamyl 5-phosphate + ADP [RHEA:14629]
Step 3 of 4: N-acetyl-gamma-glutamyl-phosphate reductase (EC 1.2.1.38). Genes: argC (GA0070612_5220, A0A1C4YTI3)
  N-acetyl-L-glutamate 5-semialdehyde + phosphate + NADP(+) = N-acetyl-L-glutamyl 5-phosphate + NADPH + H(+) [RHEA:21588]
Step 4 of 4: acetylornithine transaminase (EC 2.6.1.11). Genes: argD (GA0070612_5217, A0A1C4YTR2)
  N(2)-acetyl-L-ornithine + 2-oxoglutarate = N-acetyl-L-glutamate 5-semialdehyde + L-glutamate [RHEA:18049]

Sub-pathway: carbamoyl phosphate from bicarbonate
Step 1 of 1: carbamoyl-phosphate synthase (glutamine-hydrolyzing) (EC 6.3.5.5). Genes: carA (GA0070612_5266, A0A1C4YUG5)
  hydrogencarbonate + L-glutamine + 2 ATP + H2O = carbamoyl phosphate + L-glutamate + 2 ADP + phosphate + 2 H(+) [RHEA:18633]
  L-glutamine + H2O = L-glutamate + NH4(+) [RHEA:15889]
Step 1 of 1: carbamoyl-phosphate synthase (glutamine-hydrolyzing) (EC 6.3.5.5); carbamoyl-phosphate synthase (ammonia) (EC 6.3.4.16). Genes: carB (GA0070612_5265, A0A1C4YUC7)
  hydrogencarbonate + L-glutamine + 2 ATP + H2O = carbamoyl phosphate + L-glutamate + 2 ADP + phosphate + 2 H(+) [RHEA:18633]
  hydrogencarbonate + NH4(+) + 2 ATP = carbamoyl phosphate + 2 ADP + phosphate + 2 H(+) [RHEA:18029]

Sub-pathway: L-arginine from L-ornithine and carbamoyl phosphate
Step 2 of 3: argininosuccinate synthase (EC 6.3.4.5). Genes: argG (GA0070612_3226, A0A1C4X674)
  L-citrulline + L-aspartate + ATP = 2-(N(omega)-L-arginino)succinate + AMP + diphosphate + H(+) [RHEA:10932]
Step 3 of 3: argininosuccinate lyase (EC 4.3.2.1). Genes: argH (GA0070612_5214, A0A1C4YTA1)
  2-(N(omega)-L-arginino)succinate = fumarate + L-arginine [RHEA:24020]

Not placed at a step:
Other members. Genes: argR (GA0070612_5215, A0A1C4YTM0)
